Xylan Metabolism in Paenibacillus macerans 8244
Subsystem of EMBL GEMs Paenibacillus macerans 8244, a genome-scale metabolic model of Paenibacillus macerans 8244. It holds 6 reactions and 5 genes.
The model file names no subsystems; reactions are grouped by the subsystem or pathway that their identifiers have in BiGG, VMH, KEGG or MetaCyc, so a group may be only a fragment of its pathway.

1. Alpha-glucuronidase, de-branching xylan (GLCURS1)
   H2O + Xylan (4 backbone units, 1 glcur side chain) <=> D-Glucuronate + Xylotetraose  (cytosol)
   Genes: DYE26_RS04930

2. Exo-xylosidase (XYLOS1)
   3 H2O + Xylotetraose <=> 4 D-Xylose  (cytosol)
   Genes: DYE26_RS16990 or WP_082208115.1

3. Exo-xylosidase (XYLOS2)
   2 H2O + Xylotriose <=> 3 D-Xylose  (cytosol)
   Genes: DYE26_RS16990 or WP_082208115.1

4. Exo-xylosidase (XYLOS3)
   H2O + Xylobiose <=> 2 D-Xylose  (cytosol)
   Genes: DYE26_RS16990 or WP_082208115.1

5. Xylanase (endo-acting) (extracellular) (XYL2e)
   H2O + Xylan (12 backbone units, 3 glcur side chain) => Xylan (4 backbone units, 1 glcur side chain) + Xylan (8 backbone units, 2 glcur side chain)  (extracellular space)
   Genes: WP_036628085.1 or DYE26_RS24385

6. Xylanase (endo-acting) (extracellular) (XYLe)
   H2O + Xylan (8 backbone units, 2 glcur side chain) => 2 Xylan (4 backbone units, 1 glcur side chain)  (extracellular space)
   Genes: WP_036628085.1 or DYE26_RS24385

Genes: DYE26_RS04930, WP_036628085.1, DYE26_RS24385, DYE26_RS16990, WP_082208115.1